7-cyano-7-deazaguanine biosynthesis in Kordia periserrulae

Class: Purine metabolism. Proteins placed by automatic annotation (unreviewed entries).

Member: 6-carboxytetrahydropterin synthase (EC 4.1.2.50). Genes: C8N46_111118 (A0A2T6BSI6), C8N46_106220 (A0A2T6BWX1)
  7,8-dihydroneopterin 3'-triphosphate + H2O = 6-carboxy-5,6,7,8-tetrahydropterin + triphosphate + acetaldehyde + 2 H(+) [RHEA:27966]
Member: 7-carboxy-7-deazaguanine synthase (EC 4.3.99.3). Genes: queE (C8N46_101186, A0A2T6C5L6)
  6-carboxy-5,6,7,8-tetrahydropterin + H(+) = 7-carboxy-7-carbaguanine + NH4(+) [RHEA:27974]
